Organism: Rattus norvegicus (translated from human by orthology)

Regulation collected from pathway and interaction resources:
1. Binding partners, no direction known: Mad2l2 [HINT, IntAct; PMID 29656893, 31796627, 32332881, 33597306, 34174285]

Target: A0A8I6AL45
Identifier: A0A8I6AL45